EMBL GEMs Microbacterium chocolatum SIT 101, a genome-scale metabolic model of Microbacterium chocolatum SIT 101: subsystems with one or two reactions
The model file names no subsystems; reactions are grouped by the subsystem or pathway that their identifiers have in BiGG, VMH, KEGG or MetaCyc, so a group may be only a fragment of its pathway.

1. 3-oxoadipyl-CoA thiolase, EC 2.3.1.174
   CoA + 3-Oxoadipyl-CoA -> Acetyl-CoA + Succinyl-CoA  (cytosol)
   Genes: WP_053548850.1
Subsystem: Benzoate degradation

1. 4-Aminobutyraldehyde:NAD+ oxidoreductase, EC 1.2.1.3
   4-Aminobutanal + H2O + NADP+ -> 4-Aminobutanoate + 2 H+ + NADPH  (cytosol)
   Genes: exaC
Subsystem: Urea cycle and metabolism of amino groups

1. Phosphoacetylglucosamine mutase, EC 5.4.2.3
   N-Acetyl-D-glucosamine 6-phosphate <-> N-Acetyl-D-glucosamine 1-phosphate  (cytosol)
   Genes: WP_053548556.1
Subsystem: Aminosugars metabolism

1. Acetolactate decarboxylase, EC 4.1.1.5
   (S)-2-Acetolactate + H+ -> CO2 + R Acetoin  (cytosol)
   Genes: WP_053547063.1
Subsystem: Carbohydrate Metabolism

1. Acetyl-CoA synthase (propionate), EC 6.2.1.17
   ATP + CoA + Propionate (n-C3:0) -> AMP + Propanoyl-CoA + Diphosphate  (cytosol)
   Genes: WP_053547874.1
2. (S)-Methylmalonate semialdehyde:NAD+ oxidoreductase (CoA-propanoylating), EC 1.2.1.27
   CoA + NAD+ + (S)-Methylmalonate semialdehyde -> CO2 + NADH + Propanoyl-CoA  (cytosol)
   Genes: WP_053546439.1
Subsystem: Propanoate metabolism

1. Acetoin dehydrogenase, EC 1.1.1.303
   NAD+ + R Acetoin -> H+ + NADH + Diacetyl  (cytosol)
   Genes: WP_053547067.1
2. HCO3 equilibration reaction, EC 4.2.1.1
   CO2 + H2O <-> H+ + Bicarbonate  (cytosol)
   Genes: WP_053548919.1 (can also be spontaneous)
Subsystem: Butanoate metabolism

1. Phosphoribosylaminoimidazole carboxylase, EC 4.1.1.21
   5-amino-1-(5-phospho-D-ribosyl)imidazole + CO2 <-> 5-amino-1-(5-phospho-D-ribosyl)imidazole-4-carboxylate + H+  (cytosol)
   Genes: WP_053547796.1 or (WP_053547743.1 and WP_053547796.1)
Subsystem: IMP Biosynthesis

1. Peroxidase (multiple substrates), EC 1.11.1.7
   Hydrogen peroxide + Methanol -> Formaldehyde + 2 H2O  (cytosol)
   Genes: WP_053547712.1
2. Aldehyde dehydrogenase  formaldehyde  NAD, EC 1.2.1.46
   Formaldehyde + H2O + NAD+ -> Formate + 2 H+ + NADH  (cytosol)
   Genes: WP_053546852.1 or WP_053548892.1 or WP_053549002.1
Subsystem: Redox Metabolism

1. Methylglyoxal synthase, EC 4.2.3.3
   Dihydroxyacetone phosphate -> Methylglyoxal + Phosphate  (cytosol)
   Genes: WP_053546339.1 (can also be spontaneous)
2. Aldose reductase (methylglyoxal), EC 1.1.1.-
   H+ + Methylglyoxal + NADPH -> Acetol + NADP+  (cytosol)
   Genes: KZC50_RS13385 or WP_053548752.1
Subsystem: Methylglyoxal Metabolism

1. S-adenosylmethione:2-demthylmenaquinone methyltransferase (menaquinone 8)
   2-Demethylmenaquinone 8 + S-Adenosyl-L-methionine + H+ -> S-Adenosyl-L-homocysteine + Menaquinol 8  (cytosol)
   Genes: WP_064319134.1
Subsystem: Ubiquinone Biosynthesis

1. Amylose hydrolysis by alpha-1,4-amylase
   199 H2O + Amylose (n=300 repeat units, alpha-1,4-glc) -> 100 D-Glucose + 100 Maltose  (extracellular space)
   Genes: WP_082334742.1
Subsystem: Starch metabolism

1. Betaine-aldehyde dehydrogenase, EC 1.2.1.8
   Betaine aldehyde + H2O + NADP+ -> Glycine betaine + 2 H+ + NADPH  (cytosol)
Subsystem: Alternate Carbon and Nitrogen source, Amines and Polyamines Metabolism

1. Catechol 2 3 dioxygenase, EC 1.13.11.2
   O2 + Catechol -> 2-Hydroxymuconate semialdehyde  (cytosol)
   Genes: WP_053549001.1
2. 2 hydroxymuconic semi aldehyde, EC 3.7.1.9
   H2O + 2-Hydroxymuconate semialdehyde -> Formate + 2 H+ + 2-Oxopent-4-enoate  (cytosol)
   Genes: WP_064319505.1
Subsystem: Aromatic Compounds Degradation, Toluene Pathway

1. Celluase
   2 H2O + Cellulose (n=6 repeating units) -> 3 Cellobiose  (cytosol)
Subsystem: Cellulose Metabolism

1. Choline dehydrogenase, EC 1.1.1.1
   Choline + NAD+ -> Betaine aldehyde + H+ + NADH  (cytosol)
   Genes: WP_053546554.1
Subsystem: Other Amino Acid Metabolism

1. DCMP deaminase, EC 3.5.4.12
   DCMP + H+ + H2O <-> DUMP + Ammonium  (cytosol)
   Genes: WP_053546612.1
2. DCTP deaminase, EC 3.5.4.13
   CTP + H+ + H2O -> Ammonium + UTP  (cytosol)
   Genes: WP_064319189.1
Subsystem: Pyrimidine metabolism

1. Dihydroneopterin aldolase
   Dihydroneopterin -> Glycolaldehyde + 2 Amino 4 hydroxy 6 hydroxymethyl 7 8 dihydropteridine  (cytosol)
2. PABB, EC 2.6.1.85
   Chorismate + Ammonium -> 4-amino-4-deoxychorismate + H2O  (cytosol)
Subsystem: Folate biosynthesis

1. DHORD3, EC 1.3.3.1
   (S)-Dihydroorotate + Menaquinone 6 <-> Orotate + Menaquinol 6  (cytosol)
   Genes: WP_053547290.1
Subsystem: UTP/CTP de novo Synthesis

1. GTP cyclohydrolase II
   GTP + 3 H2O -> Formate + 2 H+ + Diphosphate + 2 5 Diamino 6 hydroxy 4 5 phosphoribosylamino pyrimidine  (cytosol)
   Genes: WP_053548934.1 or WP_082908791.1
2. Diaminohydroxyphosphoribosylaminopyrimidine deaminase
   H+ + H2O + 2 5 Diamino 6 hydroxy 4 5 phosphoribosylamino pyrimidine -> 5-Amino-6-(5'-phosphoribosylamino)uracil + Ammonium  (cytosol)
   Genes: WP_053548936.1
Subsystem: Riboflavin metabolism

1. Formate dehydrogenase, EC 1.2.1.2
   Formate + NAD+ -> CO2 + NADH  (cytosol)
   Genes: WP_053548066.1 and WP_053548084.1
Subsystem: Methane metabolism

1. Glycine-cleavage complex, EC 1.4.4.2
   Glycine + H+ + Lipoylprotein -> CO2 + S Aminomethyldihydrolipoylprotein  (cytosol)
   Genes: WP_082334809.1
Subsystem: Glycine, serine and threonine metabolism

1. Glycine cleavage complex, EC 2.1.2.10
   5,6,7,8-Tetrahydrofolate + S Aminomethyldihydrolipoylprotein -> 5,10-Methylenetetrahydrofolate + Ammonium + Dihydrolipolprotein  (cytosol)
   Genes: WP_053548915.1
Subsystem: One carbon pool by folate

1. Glucan hydrolysis by beta-1,4- and beta-1,3 glucosidase
   3 H2O + Beta-1,3/1,4-glucan (Barley, n=4, Glc beta1->3,4 Glc) -> 4 D-Glucose  (cytosol)
   Genes: WP_053546459.1 or WP_082334597.1
2. Glucan hydrolysis by beta-1,4- and beta-1,3 glucosidase
   5 H2O + Beta-1,3/1,4-glucan (Barley, n=6, Glc beta1->3,4 Glc) -> 6 D-Glucose  (cytosol)
   Genes: WP_053546459.1 or WP_082334597.1
Subsystem: Glucan Metabolism

1. Glycolate oxidase, EC 1.1.3.15
   Glycolate + O2 -> Glyoxylate + Hydrogen peroxide  (cytosol)
   Genes: WP_053548474.1
2. Glyoxylate oxidase
   Glyoxylate + H2O + NAD+ -> 2 H+ + NADH + Oxalate  (cytosol)
   Genes: exaC or WP_053549002.1
Subsystem: Glyoxylate and dicarboxylate metabolism

1. Glycogen hydrolysis by samylases
   1124 H2O + Glycogen (n=1500 repeat units) (glc alpha 1,4/6 glc) -> 750 D-Glucose + 375 Maltose  (extracellular space)
   Genes: WP_082334742.1
Subsystem: Glycogen Metabolism

1. Glutathione peridoxase, EC 1.11.1.9
   2 Reduced glutathione + Hydrogen peroxide -> Oxidized glutathione + 2 H2O  (cytosol)
   Genes: WP_053547240.1
Subsystem: Glutathione metabolism

1. 3-hydroxycinnamic acid transport via proton symport, reversible
   3-hydroxycinnamic acid [extracellular space] + H+ [extracellular space] <-> 3-hydroxycinnamic acid [cytosol] + H+ [cytosol]
   Genes: WP_053547315.1
Subsystem: Putative Transporters

1. 2-hydroxyhepta-2,4-diene-1,7-dioate isomerase
   2-Hydroxyhepta-2-4-dienedioate <-> 2-Oxohept-3-ene-1,7-dioate  (cytosol)
   Genes: WP_053548458.1
2. 2-oxo-hept-3-ene-1,7-dioate hydratase, EC 4.2.1.-
   H2O + 2-Oxohept-3-ene-1,7-dioate -> 2,4-Dihydroxyhept-2-enedioate  (cytosol)
   Genes: WP_053549000.1
Subsystem: Tyrosine metabolism

1. Potassium transport out via proton antiport
   Potassium [cytosol] + H+ [extracellular space] -> H+ [cytosol] + Potassium [extracellular space]
   Genes: WP_053546650.1 or WP_053546653.1 or WP_053546655.1 or WP_053547849.1 or WP_053547851.1
Subsystem: Channel-type facilitator

1. Laminaribiase
   H2O + Laminaribiose -> 2 D-Glucose  (cytosol)
   Genes: WP_053546459.1
2. Laminarinase (extracellular)
   14 H2O + Laminarin (n=30 repeat units, beta -1,3 glc) -> 15 Laminaribiose  (extracellular space)
   Genes: WP_082334597.1
Subsystem: Laminarine Metabolism

1. Mannose 1 phosphate guanylyltransferase, EC 2.7.7.13
   GTP + H+ + D-Mannose 1-phosphate -> GDP-D-mannose + Diphosphate  (cytosol)
   Genes: WP_064319263.1
2. L-rhamnose transport via proton symport
   H+ [extracellular space] + L-Rhamnose [extracellular space] -> H+ [cytosol] + L-Rhamnose [cytosol]
Subsystem: Fructose and mannose metabolism

1. 2C-methyl-D-erythritol 2,4 cyclodiphosphate dehydratase
   2-C-methyl-D-erythritol 2,4-cyclodiphosphate + H+ + Ferredoxin (reduced form 4:2) -> 1-hydroxy-2-methyl-2-(E)-butenyl 4-diphosphate + H2O + Ferredoxin (oxidized form 4:2)  (cytosol)
   Genes: WP_053547606.1
2. Phosphopantothenate-cysteine ligase, EC 6.3.2.5
   D-4'-Phosphopantothenate + CTP + L-Cysteine -> N-((R)-4-Phosphopantothenoyl)-L-cysteine + CDP + H+ + Phosphate  (cytosol)
   Genes: WP_053547590.1
Subsystem: Vitamins and Cofactor Biosynthesis

1. Myo Inositol 1 phosphate synthase, EC 5.5.1.4
   D-Glucose 6-phosphate -> 1D-myo-Inositol 1-phosphate  (cytosol)
Subsystem: Inositol phosphate metabolism

1. Methylmalonate-semialdehyde dehydrogenase (propanol), EC 1.2.1.87
   CoA + NAD+ + Propanal <-> H+ + NADH + Propanoyl-CoA  (cytosol)
   Genes: WP_053546439.1
Subsystem: 1 2 Propanediol Catabolism

1. Methylmalonate-semialdehyde dehydrogenase (malonic semialdehyde), EC 1.2.1.27
   CoA + Malonate semialdehyde + NAD+ -> Acetyl-CoA + CO2 + NADH  (cytosol)
   Genes: WP_053546439.1
Subsystem: Inositol Metabolism

1. MOTS
   Maltoheptaose -> Maltooligosyltrehalose  (cytosol)
   Genes: WP_053548986.1
2. MOTH
   H2O + Maltooligosyltrehalose -> Maltopentaose + Trehalose  (cytosol)
   Genes: WP_064319156.1
Subsystem: Sugar Metabolism

1. Nicotinate-mononucleotide adenylyltransferase, EC 6.3.5.1
   ATP + Deamino-NAD+ + L-Glutamine + H2O -> AMP + L-Glutamate + H+ + NAD+ + Diphosphate  (cytosol)
   Genes: WP_053548194.1
2. Nicotinamide ribonucleotide phosphohydrolase, EC 3.1.3.5
   H2O + NMN -> Phosphate + N Ribosylnicotinamide C11H15N2O5  (cytosol)
Subsystem: NAD Metabolism

1. NAPRTase, EC 2.4.2.11
   H+ + Nicotinate + 5-Phospho-alpha-D-ribose 1-diphosphate -> Nicotinate D-ribonucleotide + Diphosphate  (cytosol)
   Genes: WP_053548409.1
Subsystem: Nicotinate and nicotinamide metabolism

1. Nucleoside diphosphate kinase  ATPIDP, EC 2.7.4.6
   ATP + IDP -> ADP + ITP  (cytosol)
   Genes: WP_053548273.1
Subsystem: Purine metabolism

1. Ammomnium proton dissociation
   H+ + Ammonia <-> Ammonium  (cytosol)
   Genes: none (spontaneous)
Subsystem: Other

1. Nucleoside-triphosphatase (ATP), EC 3.6.4.9
   ATP + H2O -> ADP + H+ + Phosphate  (cytosol)
   Genes: ftsH or WP_053546911.1 or WP_053547688.1
2. ATP maintenance requirement, EC 3.6.1.15, 3.6.1.3, 3.6.1.5
   ATP + H2O -> ADP + H+ + Phosphate  (cytosol)
   Genes: none (spontaneous)
Subsystem: Biomass and maintenance functions

1. Oxalate decarboxylase, EC 4.1.1.2
   H+ + Oxalate -> CO2 + Formate  (cytosol)
Subsystem: Photorespiration/Glyoxylate Degredation

1. Pyruvate dehydrogenase (lipoamide), EC 1.2.4.1
   H+ + Pyruvate + Lipoamide -> CO2 + S-Acetyldihydrolipoamide  (cytosol)
   Genes: WP_053547250.1 or (WP_053547364.1 and WP_053547365.1)
2. Pyruvate dehydrogenase (dihydrolipoamide) reversible, EC 2.3.1.12
   CoA + S-Acetyldihydrolipoamide <-> Acetyl-CoA + Dihydrolipoamide  (cytosol)
Subsystem: Gluconeogenesis

1. Polyphosphate kinase
   ATP + Diphosphate -> ADP + Inorganic triphosphate  (cytosol)
   Genes: WP_053547896.1 or WP_053548148.1
2. Polyphosphate kinase
   ATP + Phosphate -> ADP + Diphosphate  (cytosol)
   Genes: WP_053548148.1
Subsystem: Respiration

1. 4'-Phosphopantothenate:L-cysteine ligase, EC 6.3.2.5
   D-4'-Phosphopantothenate + ATP + L-Cysteine -> N-((R)-4-Phosphopantothenoyl)-L-cysteine + AMP + H+ + Diphosphate  (cytosol)
   Genes: WP_053547590.1
Subsystem: CoA Biosynthesis

1. Pyridoxine oxidase, EC 1.4.3.5
   O2 + Pyridoxine -> Hydrogen peroxide + Pyridoxal  (cytosol)
   Genes: WP_082334525.1
Subsystem: Vitamin B6 metabolism

1. Pyridoxal oxidase, EC 1.4.3.5
   2 Hydrogen peroxide + Pyridoxamine -> 2 H2O + Ammonium + 0.5 O2 + Pyridoxal  (cytosol)
   Genes: WP_082334525.1
Subsystem: Pyridoxine Metabolism

1. Raffinose hydrolyzing enzyme, EC 3.2.1.26
   H2O + Raffinose -> D-Fructose + Melibiose  (cytosol)
   Genes: WP_053546341.1
Subsystem: Raffinose Metabolism

1. SHCHCS
   Isochorismate + Succinic semialdehyde -> 2-Succinyl-6-hydroxy-2,4-cyclohexadiene-1-carboxylate + Pyruvate  (cytosol)
   Genes: WP_082908785.1
Subsystem: Cofactor Metabolism

1. Sucrose phosphate synthase, EC 2.4.1.14
   D-Fructose 6-phosphate + UDPglucose -> H+ + Sucrose 6-phosphate + UDP  (cytosol)
   Genes: WP_053547826.1
Subsystem: Glycogen and sucrose metabolism

1. Serine-pyruvate aminotransferase, EC 2.6.1.51
   Pyruvate + L-Serine <-> L-Alanine + Hydroxypyruvate  (cytosol)
Subsystem: Alanine, aspartate and glutamate metabolism

1. Succinyl-coA reductase (NADPH), EC 1.2.1.76
   H+ + NADPH + Succinyl-CoA <-> CoA + NADP+ + Succinic semialdehyde  (cytosol)
   Genes: WP_053549009.1
Subsystem: Oxidoreduction of electron transfer metabolites

1. DTDP-4-dehydrorhamnose reductase, EC 1.1.1.133
   DTDP-L-rhamnose + NADP+ <-> DTDP-4-dehydro-6-deoxy-L-mannose + H+ + NADPH  (cytosol)
   Genes: WP_053547793.1
Subsystem: Lipopolysaccharide biosynthesis

1. Hydrogen peroxide reductase (thioredoxin), EC 1.11.1.16
   Hydrogen peroxide + Reduced thioredoxin -> 2 H2O + Oxidized thioredoxin  (cytosol)
   Genes: WP_053547240.1 or (WP_053546722.1 and bcp) or (bcp and KZC50_RS08560)
Subsystem: Cofactor and Prosthetic Group Metabolism

1. Thiaminase, EC 3.5.99.2
   H2O + Thiamin -> 4-Amino-5-hydroxymethyl-2-methylpyrimidine + 4-Methyl-5-(2-hydroxyethyl)-thiazole + H+  (cytosol)
Subsystem: Thiamine metabolism

1. Tryptophan transaminase, EC 2.6.1.27
   2-Oxoglutarate + L-Tryptophan <-> L-Glutamate + Indolepyruvate  (cytosol)
   Genes: WP_064319183.1 or WP_064319361.1
Subsystem: Tryptophan metabolism

1. Uricase, EC 1.7.3.3
   2 H2O + O2 + Urate -> Allantoin + CO2 + Hydrogen peroxide  (cytosol)
   Genes: WP_053546624.1
Subsystem: Nucleotides and nucleic acids

1. VNDH 2, EC 1.2.1.64
   H2O + NAD+ + 4-Hydroxybenzaldehyde -> 4-Hydroxybenzoate + 2 H+ + NADH  (cytosol)
   Genes: WP_053547100.1
Subsystem: Aromatic Compound degradation